ECM-receptor interaction - Poeciliopsis prolifica (blackstripe livebearer)
KEGG pathway pprl04512
Organism: Poeciliopsis prolifica (blackstripe livebearer) (Eukaryotes > Animals > Fishes > other Teleostei)
Genes are placed on KEGG's reference pathway by orthology. The organism may not use every step.
Class: Environmental Information Processing > Signaling molecules and interaction

The extracellular matrix (ECM) consists of a complex mixture of structural and functional macromolecules and serves an important role in tissue and organ morphogenesis and in the maintenance of cell and tissue structure and function. Specific interactions between cells and the ECM are mediated by transmembrane molecules, mainly integrins and perhaps also proteoglycans, CD36, or other cell-surface-associated components. These interactions lead to a direct or indirect control of cellular activities such as adhesion, migration, differentiation, proliferation, and apoptosis. In addition, integrins function as mechanoreceptors and provide a force-transmitting physical link between the ECM and the cytoskeleton. Integrins are a family of glycosylated, heterodimeric transmembrane adhesion receptors that consist of noncovalently bound alpha- and beta-subunits.

[Interactions and regulation (reference wiring, genes placed by orthology)]
* col1a1a group (col1a1a, col1a1b, col1a2, col2a1b, col2a1a, col4a6, col4a5, col4a3, col4a4, col4a2, col4a1, col6a2, col6a1, col9a1b, col9a3, col9a2, 129361702 [COL4A], 129361771 [COL4A], 129353517 [COL6A], 129357071 [COL6A], 129361078 [COL6A], 129374375 [COL6A], 129374376 [COL6A], 129380010 [COL6A], 129376260 [COL9A]) activates the complex of itgb1a + itga1.
* lamc1 group (lamc1, lama1, lama2, lama4, lamb2l, lamb2, lamc2, lamc3, 129353830 [LAMB3], 129365130 [LAMB4], 129351766 [LAMC2]) activates the complex of itgb1a + itga1.
* col1a1a group activates the complex of itga2.2 + itgb1a.
* lamc1 group activates the complex of itga2.2 + itgb1a.
* fn1a activates the complex of itga8 + itgb1a.
* vtna/vtnb activates the complex of itga8 + itgb1a.
* tncb group (tncb, tnr, tnn, tnxba, tnca, 129375905 [TN]) activates the complex of itga8 + itgb1a.
* The complex of npnta + frem2b group (frem2b, frem2a, frem1a, frem1b) + fras1 activates the complex of itga8 + itgb1a.
* vtna/vtnb activates the complex of 129361461 [ITGAV]/129379190 [ITGAV] + itgb3b/itgb3a.
* fn1a activates the complex of 129361461 [ITGAV]/129379190 [ITGAV] + itgb3b/itgb3a.
* vwf activates the complex of 129361461 [ITGAV]/129379190 [ITGAV] + itgb3b/itgb3a.
* col1a1a group activates 129367052 [CD44].
* 129367052 [CD44] is linked to Hyaluronic acid via Hyaluronic acid.
* fn1a activates 129367052 [CD44].
* lamc1 group activates 129367052 [CD44].
* col1a1a group activates sdc4/129375465 [SDC4].
* fn1a activates sdc4/129375465 [SDC4].
* chad activates the complex of itga2.2 + itgb1a.
* lamc1 group activates the complex of itga3b/129374027 [ITGA3] + itgb1a.
* reln activates the complex of itga3b/129374027 [ITGA3] + itgb1a.
* thbs1b group (thbs1b, thbs2a, thbs4a, thbs4b, comp, 129365360 [THBS1], 129368209 [THBS2S], 129380029 [THBS2S]) activates the complex of itga3b/129374027 [ITGA3] + itgb1a.
* col1a1a group activates the complex of itga3b/129374027 [ITGA3] + itgb1a.
* tncb group activates the complex of itga9 + itgb1a.
* col1a1a group activates the complex of itga9 + itgb1a.
* lamc1 group activates the complex of itga9 + itgb1a.
* tncb group activates the complex of 129361461 [ITGAV]/129379190 [ITGAV] + itgb3b/itgb3a.
* thbs1b group activates the complex of 129361461 [ITGAV]/129379190 [ITGAV] + itgb3b/itgb3a.
* vtna/vtnb activates the complex of itga2b + itgb3b/itgb3a.
* fn1a activates the complex of itga2b + itgb3b/itgb3a.
* vwf activates the complex of itga2b + itgb3b/itgb3a.
* thbs1b group activates the complex of itga2b + itgb3b/itgb3a.
* thbs1b group activates sdc4/129375465 [SDC4].
* tncb group activates sdc4/129375465 [SDC4].
* lamc1 group activates sv2 group (sv2, sv2ba, sv2a, sv2ca, 129358463 [SV2], 129374175 [SV2], 129375048 [SV2]).
* fn1a activates the complex of itga3b/129374027 [ITGA3] + itgb1a.
* fn1a activates the complex of itga4 + itgb1a.
* col1a1a group activates the complex of itga10 + itgb1a.
* col1a1a group activates the complex of itga11a/129367265 [ITGA11] + itgb1a.
* fn1a activates the complex of 129361461 [ITGAV]/129379190 [ITGAV] + itgb1a.
* vtna/vtnb activates the complex of 129361461 [ITGAV]/129379190 [ITGAV] + itgb5.
* fn1a activates the complex of itgb6 + 129361461 [ITGAV]/129379190 [ITGAV].
* thbs1b group activates cd36.
* vwf activates the complex of gp9 + gp1bb + 129368752 [GP5].
* fn1a activates the complex of itga5/129358144 [ITGA5] + itgb1a.
* lamc1 group activates the complex of itga6a/129361680 [ITGA6]/129361682 [ITGA6] + itgb1a.
* vtna/vtnb activates the complex of 129361461 [ITGAV]/129379190 [ITGAV] + itgb1a.
* tncb group activates the complex of itgb6 + 129361461 [ITGAV]/129379190 [ITGAV].
* col1a1a group activates the complex of itgb8 + 129361461 [ITGAV]/129379190 [ITGAV].
* fn1a activates the complex of itgb8 + 129361461 [ITGAV]/129379190 [ITGAV].
* lamc1 group activates the complex of itgb8 + 129361461 [ITGAV]/129379190 [ITGAV].
* lamc1 group activates 129356693 [DAG1]/129356698 [DAG1]/129370401 [DAG1].
* agrn activates 129356693 [DAG1]/129356698 [DAG1]/129370401 [DAG1].
* hspg2 activates 129356693 [DAG1]/129356698 [DAG1]/129370401 [DAG1].
* lamc1 group activates the complex of itga7 + itgb1a.
* fn1a activates itga4.
* vtna/vtnb activates the complex of itgb8 + 129361461 [ITGAV]/129379190 [ITGAV].
* lamc1 group activates the complex of itgb4 + itga6a/129361680 [ITGA6]/129361682 [ITGA6].
* hmmr is linked to Hyaluronic acid via Hyaluronic acid.

[Genes]
* vwf (129364262): von Willebrand factor [K03900]
* thbs2a (129359590): thrombospondin-2 isoform X1 [K04659]
* 129368209: thrombospondin-2-like isoform X1 [K04659]
* thbs4a (129371996): thrombospondin-4a isoform X1 [K04659]
* thbs4b (129374137): thrombospondin-4-B isoform X1 [K04659]
* comp (129375813): cartilage oligomeric matrix protein [K04659]
* 129380029: LOW QUALITY PROTEIN: thrombospondin-3a-like [K04659]
* lamc1 (129352670): laminin, gamma 1 [K05635]
* lama1 (129356768): LOW QUALITY PROTEIN: laminin subunit alpha-1 [K05637]
* lama2 (129375224): laminin subunit alpha-2 [K05637]
* fn1a (129374395): fibronectin 1a [K05717]
* itgb1a (129364753): integrin beta-1a isoform X1 [K05719]
* col1a1a (129354930): collagen, type I, alpha 1a [K06236]
* col1a1b (129367965): collagen, type I, alpha 1b [K06236]
* col1a2 (129378566): collagen alpha-2(I) chain [K06236]
* col4a6 (129352336): collagen alpha-6(IV) chain isoform X1 [K06237]
* col4a5 (129352337): collagen alpha-5(IV) chain [K06237]
* col4a3 (129358831): collagen alpha-1(I) chain [K06237]
* col4a4 (129358832): collagen alpha-4(IV) chain [K06237]
* col4a2 (129360940): collagen alpha-2(IV) chain isoform X1 [K06237]
* col4a1 (129360941): collagen alpha-1(IV) chain [K06237]
* 129361702: collagen alpha-4(IV) chain-like [K06237]
* 129361771: collagen alpha-5(IV) chain-like [K06237]
* 129353517: LOW QUALITY PROTEIN: collagen alpha-6(VI) chain-like [K06238]
* 129357071: LOW QUALITY PROTEIN: collagen alpha-3(VI) chain-like [K06238]
* 129361078: collagen alpha-2(VI) chain-like isoform X1 [K06238]
* col6a2 (129361764): collagen alpha-2(VI) chain isoform X1 [K06238]
* col6a1 (129362290): collagen alpha-1(VI) chain [K06238]
* 129374375: LOW QUALITY PROTEIN: collagen alpha-3(VI) chain-like [K06238]
* 129374376: collagen alpha-3(VI) chain-like [K06238]
* 129380010: LOW QUALITY PROTEIN: collagen alpha-6(VI) chain-like [K06238]
* lama4 (129369215): laminin, alpha 4 [K06241]
* lamb2l (129371623): laminin, beta 2 [K06243]
* lamb2 (129371624): laminin, beta 2 [K06243]
* 129353830: laminin, beta 3 [K06244]
* 129365130: laminin, beta 4 [K06245]
* 129351766: laminin, gamma 2 [K06246]
* lamc2 (129352682): laminin, gamma 2 [K06246]
* lamc3 (129374304): laminin, gamma 3 [K06247]
* chad (129368112): chondroadherin [K06248]
* reln (129378890): reelin [K06249; EC 3.4.21.-]
* vtna (129359288): vitronectin a isoform X1 [K06251]
* vtnb (129373454): vitronectin b [K06251]
* tncb (129351576): tenascin [K06252]
* tnr (129361656): tenascin [K06252]
* tnn (129362218): tenascin [K06252]
* tnxba (129371078): tenascin [K06252]
* tnca (129374118): tenascin [K06252]
* 129375905: tenascin [K06252]
* agrn (129354787): agrin isoform X1 [K06254]
* hspg2 (129377211): basement membrane-specific heparan sulfate proteoglycan core protein isoform X1 [K06255]
* 129367052: CD44 antigen-like [K06256]
* 129358463: synaptic vesicle glycoprotein 2B-like [K06258]
* sv2 (129366365): synaptic vesicle glycoprotein 2B [K06258]
* sv2ba (129369613): synaptic vesicle glycoprotein 2Ba [K06258]
* sv2a (129370916): synaptic vesicle glycoprotein 2A [K06258]
* sv2ca (129372141): synaptic vesicle glycoprotein 2Ca [K06258]
* 129374175: synaptic vesicle glycoprotein 2C-like isoform X1 [K06258]
* 129375048: synaptic vesicle glycoprotein 2A-like [K06258]
* cd36 (129351482): platelet glycoprotein 4 [K06259]
* 129368752: uncharacterized protein LOC129368752 [K06260]
* gp1bb (129366002): platelet glycoprotein Ib beta chain [K06262]
* gp9 (129370404): glycoprotein IX (platelet) [K06263]
* 129356693: LOW QUALITY PROTEIN: dystroglycan 1-like [K06265]
* 129356698: LOW QUALITY PROTEIN: dystroglycan 1-like [K06265]
* 129370401: dystroglycan 1-like [K06265]
* hmmr (129362910): hyaluronan mediated motility receptor isoform X1 [K06267]
* itga2b (129373717): integrin alpha-IIb [K06476]
* itga1 (129374288): integrin alpha-1 [K06480]
* itga2.2 (129365944): integrin alpha-2 [K06481]
* itga3b (129352307): integrin alpha-3b [K06482]
* 129374027: integrin alpha-3-like isoform X1 [K06482]
* itga4 (129361463): LOW QUALITY PROTEIN: integrin alpha-4 [K06483]
* 129358144: integrin alpha-5-like [K06484]
* itga5 (129376978): integrin alpha-5 [K06484]
* itga6a (129361429): integrin alpha-6 isoform X1 [K06485]
* 129361680: integrin alpha-6-like isoform X1 [K06485]
* 129361682: integrin alpha-6-like [K06485]
* 129361461: LOW QUALITY PROTEIN: integrin alpha-V-like [K06487]
* 129379190: LOW QUALITY PROTEIN: integrin alpha-V-like [K06487]
* itgb3b (129367959): integrin beta-3b [K06493]
* itgb3a (129373840): integrin beta-3a [K06493]
* itgb4 (129377476): integrin beta-4 isoform X1 [K06525]
* itga7 (129358146): integrin alpha-7 isoform X1 [K06583]
* itga8 (129371543): integrin alpha-8 [K06584]
* itga9 (129359732): integrin alpha-9 [K06585]
* itga10 (129371209): integrin alpha-10 [K06586]
* 129367265: integrin alpha-11-like [K06587]
* itga11a (129369588): integrin alpha-11a [K06587]
* itgb5 (129379225): integrin beta-5 [K06588]
* itgb6 (129369547): integrin beta-6 [K06589]
* itgb8 (129378584): integrin beta-8 [K06591]
* npnta (129367100): nephronectin [K06824]
* col9a1b (129359576): collagen, type IX, alpha 1b [K08131]
* col9a3 (129370207): collagen alpha-3(IX) chain [K08131]
* 129376260: collagen alpha-1(IX) chain-like isoform X1 [K08131]
* col9a2 (129378532): collagen alpha-2(IX) chain [K08131]
* sdc4 (129372837): LOW QUALITY PROTEIN: syndecan-4 [K16338]
* 129375465: syndecan-3-like isoform X1 [K16338]
* 129365360: thrombospondin-1-like [K16857]
* thbs1b (129375324): thrombospondin-1 [K16857]
* col2a1b (129353904): collagen type II alpha [K19719]
* col2a1a (129370320): collagen type II alpha [K19719]
* fras1 (129366040): extracelluar matrix protein FRAS1 [K23379]
* frem2b (129358923): FRAS1-related extracelluar matrix protein 1/2 [K23380]
* frem2a (129373593): FRAS1-related extracelluar matrix protein 1/2 [K23380]
* frem1a (129376902): FRAS1-related extracelluar matrix protein 1/2 [K23380]
* frem1b (129380017): FRAS1-related extracelluar matrix protein 1/2 [K23380]
